Organism: Roseovarius azorensis. Proteins placed by automatic annotation (unreviewed entries).

Sub-pathway: CO(2) and NH(3) from urea (urease route)
Step 1 of 1: urease (EC 3.5.1.5). Genes: ureA (SAMN05443999_105236, A0A1H7QCA9), ureB (SAMN05443999_105238, A0A1H7QCZ5), ureC (SAMN05443999_105240, A0A1H7QF48)
  urea + 2 H2O + H(+) = hydrogencarbonate + 2 NH4(+) [RHEA:20557]

Pathway: urea degradation (nitrogen metabolism) in Roseovarius azorensis.
